One subsystem of EMBL GEMs Echinicola pacifica DSM 19836, a genome-scale metabolic model of Echinicola pacifica DSM 19836: 3 reactions and 3 genes.
The model file names no subsystems; reactions are grouped by the subsystem or pathway that their identifiers have in BiGG, VMH, KEGG or MetaCyc, so a group may be only a fragment of its pathway.

1. ACP1 FMN, EC 3.1.3.2
   FMN + H2O => Phosphate + Riboflavin  (cytosol)
   Genes: WP_026235843.1

2. GTP cyclohydrolase II
   GTP + 3 H2O => Formate + 2 H+ + Diphosphate + 2 5 Diamino 6 hydroxy 4 5 phosphoribosylamino pyrimidine  (cytosol)
   Genes: WP_018474215.1

3. Diaminohydroxyphosphoribosylaminopyrimidine deaminase
   H+ + H2O + 2 5 Diamino 6 hydroxy 4 5 phosphoribosylamino pyrimidine => 5-Amino-6-(5'-phosphoribosylamino)uracil + Ammonium  (cytosol)
   Genes: WP_018472233.1

Subsystem: Riboflavin metabolism